Threonine and Lysine Metabolism in Streptococcus ovis DSM 16829
Subsystem of EMBL GEMs Streptococcus ovis DSM 16829, a genome-scale metabolic model of Streptococcus ovis DSM 16829. It holds 12 reactions and 10 genes.
The model file names no subsystems; reactions are grouped by the subsystem or pathway that their identifiers have in BiGG, VMH, KEGG or MetaCyc, so a group may be only a fragment of its pathway.

1. Aspartate kinase (ASPK), EC 2.7.2.4
   L-Aspartate + ATP <-> 4-Phospho-L-aspartate + ADP  (cytosol)
   Genes: WP_018377373.1

2. Aspartate-semialdehyde dehydrogenase (ASAD), EC 1.2.1.11
   L-Aspartate 4-semialdehyde + NADP+ + Phosphate <-> 4-Phospho-L-aspartate + H+ + NADPH  (cytosol)
   Genes: WP_018378736.1

3. L-allo-threonine dehydrogenase (ATHRDHr), EC 1.1.1.381
   L-Allo-threonine + NADP+ <-> L-2-Amino-3-oxobutanoate + H+ + NADPH  (cytosol)
   Genes: WP_018377975.1 or WP_018378685.1

4. Homoserine dehydrogenase (NADPH) (HSDy), EC 1.1.1.3
   L-Homoserine + NADP+ <-> L-Aspartate 4-semialdehyde + H+ + NADPH  (cytosol)
   Genes: WP_018378722.1

5. Dihydrodipicolinate synthase (DHDPS)
   L-Aspartate 4-semialdehyde + Pyruvate -> 2,3-Dihydrodipicolinate + H+ + 2 H2O  (cytosol)
   Genes: WP_018377648.1

6. Dihydrodipicolinate reductase (NADPH) (DHDPRy), EC 1.3.1.26
   2,3-Dihydrodipicolinate + H+ + NADPH -> NADP+ + 2,3,4,5-Tetrahydrodipicolinate  (cytosol)

7. Tetrahydrodipicolinate succinylase (THDPS), EC 2.3.1.117
   H2O + Succinyl-CoA + 2,3,4,5-Tetrahydrodipicolinate -> CoA + N-Succinyl-2-L-amino-6-oxoheptanedioate  (cytosol)

8. Succinyldiaminopimelate transaminase (SDPTA), EC 2.6.1.17
   2-Oxoglutarate + N-Succinyl-LL-2,6-diaminoheptanedioate <-> L-Glutamate + N-Succinyl-2-L-amino-6-oxoheptanedioate  (cytosol)

9. Homoserine kinase (HSK), EC 2.7.1.39
   ATP + L-Homoserine -> ADP + H+ + O-Phospho-L-homoserine  (cytosol)
   Genes: WP_018378721.1

10. Threonine synthase (THRS), EC 4.2.3.1
   H2O + O-Phospho-L-homoserine -> Phosphate + L-Threonine  (cytosol)
   Genes: WP_018377443.1

11. Succinyl-diaminopimelate desuccinylase (SDPDS), EC 3.5.1.18
   H2O + N-Succinyl-LL-2,6-diaminoheptanedioate -> LL-2,6-Diaminoheptanedioate + Succinate  (cytosol)
   Genes: WP_018378246.1 or WP_026217382.1

12. Diaminopimelate epimerase (DAPE), EC 5.1.1.7
   LL-2,6-Diaminoheptanedioate <-> Meso-2,6-Diaminoheptanedioate  (cytosol)

Genes: WP_018378736.1, WP_018377373.1, WP_018377975.1, WP_018378685.1, WP_018377648.1, WP_018378722.1, WP_018378721.1, WP_018378246.1, WP_026217382.1, WP_018377443.1